Inositol phosphate metabolism in Synergistetes bacterium SGP1
Subsystem of Path2Models BMID000000142730, a genome-scale metabolic model of Synergistetes bacterium SGP1. It holds 1 reaction and 1 gene.
The model assigns no subsystems; reactions are grouped by the KEGG pathway of their KEGG reaction, so a group may be only a fragment of its pathway. Arrows are two-way because the pipeline did not curate directions.

1. D-glyceraldehyde-3-phosphate aldose-ketose-isomerase, EC 5.3.1.1
   glycerone phosphate <-> D-glyceraldehyde 3-phosphate  (intracellular)
   Genes: SY1_21680